Murein Recycling in Yersinia ruckeri Big Creek 74
Subsystem of EMBL GEMs Yersinia ruckeri Big Creek 74, a genome-scale metabolic model of Yersinia ruckeri Big Creek 74. It holds 32 reactions and 34 genes.
The model file names no subsystems; reactions are grouped by the subsystem or pathway that their identifiers have in BiGG, VMH, KEGG or MetaCyc, so a group may be only a fragment of its pathway.

reaction | equation | compartment | EC | gene rule | PMID
ALAALAD: D-alanine-D-alanine dipeptidase | D-Alanyl-D-alanine + H2O => 2 D-Alanine | cytosol | 3.4.13.22 | WP_004718325.1 | -
MDDEP2pp: Murein D,D-endopeptidase (murein3px4p) (periplasm) | H2O + Two disacharide linked murein units, tripeptide crosslinked tetrapeptide (A2pm->D-ala) (middle of chain) => Two linked disacharide tetrapeptide and tripeptide murein units (uncrosslinked, middle of chain) | periplasm | - | dacB [WP_004720377_1] or WP_038244284.1 or WP_038244461.1 | -
MLTGY2pp: Murein lytic transglycosylase (murein4p3p) (periplasm) | Two linked disacharide tetrapeptide and tripeptide murein units (uncrosslinked, middle of chain) => N-Acetyl-D-glucosamine(anhydrous)N-Acetylmuramyl-tripeptide + N-Acetyl-D-glucosamine(anhydrous)N-Acetylmuramyl-tetrapeptide | periplasm | - | mltB [WP_004717921_1] or mltC [WP_004719291_1] or mltA [WP_004719715_1] or YR821_RS09160 [WP_038242711_1] or mltD [WP_038243626_1] or WP_038276865.1 or WP_045844440.1 | -
AGM3PApp: N-Acetyl-D-glucosamine(anhydrous)N-Acetylmuramyl-tripeptide amidase (periplasm) | N-Acetyl-D-glucosamine(anhydrous)N-Acetylmuramyl-tripeptide + H2O => L-alanine-D-glutamate-meso-2,6-diaminoheptanedioate + N-Acetyl-D-glucosamine(anhydrous)N-Acetylmuramic acid | periplasm | - | amiC [WP_004719716_1] or WP_045844404.1 | -
3PEPTabcpp: Tripeptide (LalaDgluMdap) transport via ABC system (periplasm) | ATP [cytosol] + H2O [cytosol] + L-alanine-D-glutamate-meso-2,6-diaminoheptanedioate [periplasm] => L-alanine-D-glutamate-meso-2,6-diaminoheptanedioate [cytosol] + ADP [cytosol] + H+ [cytosol] + Phosphate [cytosol] | several | - | oppB [WP_004719924_1] and oppD [WP_004719926_1] and oppF [WP_038242531_1] and WP_038275863.1 and WP_045844093.1 | -
LADGMDH: L-alanyl-gamma-D-glutamyl-meso-diaminopimelate hydrolase | L-alanine-D-glutamate-meso-2,6-diaminoheptanedioate + H2O => Meso-2,6-Diaminoheptanedioate + L-alanine-D-glutamate | cytosol | - | mpaA [WP_004717543_1] | -
ALAGLUE: L-alanyl-gamma-glutamate epimerase | L-alanine-D-glutamate <=> L-alanine-L-glutamate | cytosol | 5.1.1.20 | WP_038275966.1 | -
LALGP: L-alanyl-gamma-L-glutamate peptidase | L-alanine-L-glutamate + H2O => L-Alanine + L-Glutamate | cytosol | 3.4.13.18 | pepD [WP_004720268_1] | -
UM3PL: UDP-N-acetylmuramate:L-alanyl-gamma-D-glutamyl-meso-diaminopimelate ligase | L-alanine-D-glutamate-meso-2,6-diaminoheptanedioate + ATP + UDP-N-acetylmuramate => ADP + H+ + Phosphate + UDP-N-acetylmuramoyl-L-alanyl-D-gamma-glutamyl-meso-2,6-diaminopimelate | cytosol | - | mpl [WP_004723012_1] | -
AGMt2pp: GlcNAc-anhMurNAc transport in via proton symport (periplasm) | N-Acetyl-D-glucosamine(anhydrous)N-Acetylmuramic acid [periplasm] + H+ [periplasm] => N-Acetyl-D-glucosamine(anhydrous)N-Acetylmuramic acid [cytosol] + H+ [cytosol] | several | - | WP_045844490.1 | -
AGMH: N-Acetyl-D-glucosamine(anhydrous)N-Acetylmuramyl beta -1,4-N-acetylglucosaminidase | N-Acetyl-D-glucosamine(anhydrous)N-Acetylmuramic acid + H2O => N-Acetyl-D-glucosamine + 1,6-anhydrous-N-Acetylmuramate | cytosol | - | WP_004719025.1 | -
ACGAMK: N-acetylglucosamine kinase | N-Acetyl-D-glucosamine + ATP => N-Acetyl-D-glucosamine 6-phosphate + ADP + H+ | cytosol | 2.7.1.59 | nagK [WP_038241696_1] | -
ANHMK: 1,6-anhydrous-N-Acetylmuramate kinase | 1,6-anhydrous-N-Acetylmuramate + ATP + H2O => N-acetylmuramate 6-phosphate + ADP + H+ | cytosol | - | WP_038242654.1 | -
AGM3Pt2pp: GlcNAc-anhMurNAc tripeptide transport in via proton symport (periplasm) | N-Acetyl-D-glucosamine(anhydrous)N-Acetylmuramyl-tripeptide [periplasm] + H+ [periplasm] => N-Acetyl-D-glucosamine(anhydrous)N-Acetylmuramyl-tripeptide [cytosol] + H+ [cytosol] | several | - | WP_045844490.1 | -
AGM3PA: N-Acetyl-D-glucosamine(anhydrous)N-Acetylmuramyl-tripeptide amidase | N-Acetyl-D-glucosamine(anhydrous)N-Acetylmuramyl-tripeptide + H2O => L-alanine-D-glutamate-meso-2,6-diaminoheptanedioate + N-Acetyl-D-glucosamine(anhydrous)N-Acetylmuramic acid | cytosol | - | ampD [WP_004719084_1] or YR821_RS09210 [WP_038251758_1] | -
AGM3PH: N-Acetyl-D-glucosamine(anhydrous)N-Acetylmuramyl-tripeptide beta -1,4-N-acetylglucosaminidase | N-Acetyl-D-glucosamine(anhydrous)N-Acetylmuramyl-tripeptide + H2O => N-Acetyl-D-glucosamine + 1,6-anhydrous-N-Acetylmuramyl-tripeptide | cytosol | - | WP_004719025.1 | -
AM3PA: Anhydrous-N-Acetylmuramyl-tripeptide amidase | 1,6-anhydrous-N-Acetylmuramyl-tripeptide + H2O => L-alanine-D-glutamate-meso-2,6-diaminoheptanedioate + 1,6-anhydrous-N-Acetylmuramate | cytosol | - | ampD [WP_004719084_1] or YR821_RS09210 [WP_038251758_1] | -
AGM4PApp: N-Acetyl-D-glucosamine(anhydrous)N-Acetylmuramyl-tetrapeptide amidase (periplasm) | N-Acetyl-D-glucosamine(anhydrous)N-Acetylmuramyl-tetrapeptide + H2O => L-alanine-D-glutamate-meso-2,6-diaminoheptanedioate-D-alanine + N-Acetyl-D-glucosamine(anhydrous)N-Acetylmuramic acid | periplasm | - | amiC [WP_004719716_1] or WP_045844404.1 | -
4PEPTabcpp: Tetrapeptide (LalaDgluMdapDala) transport via ABC system (periplasm) | ATP [cytosol] + H2O [cytosol] + L-alanine-D-glutamate-meso-2,6-diaminoheptanedioate-D-alanine [periplasm] => L-alanine-D-glutamate-meso-2,6-diaminoheptanedioate-D-alanine [cytosol] + ADP [cytosol] + H+ [cytosol] + Phosphate [cytosol] | several | - | oppB [WP_004719924_1] and oppD [WP_004719926_1] and oppA [WP_038242529_1] and oppF [WP_038242531_1] and WP_038275863.1 | -
UM4PL: UDP-N-acetylmuramate:L-alanyl-gamma-D-glutamyl-meso-diaminopimelate-D-alanine ligase | L-alanine-D-glutamate-meso-2,6-diaminoheptanedioate-D-alanine + ATP + UDP-N-acetylmuramate => ADP + H+ + Phosphate + UDP-N-acetylmuramoyl-L-alanyl-D-gamma-glutamyl-meso-2,6-diaminopimelate-D-alanine | cytosol | - | mpl [WP_004723012_1] | -
UM4PCP: UDP-N-acetylmuramoyl-L-alanyl-D-gamma-glutamyl-meso-2,6-diaminopimelate-D-alanine L,D-carboxypeptidase | H2O + UDP-N-acetylmuramoyl-L-alanyl-D-gamma-glutamyl-meso-2,6-diaminopimelate-D-alanine => D-Alanine + UDP-N-acetylmuramoyl-L-alanyl-D-gamma-glutamyl-meso-2,6-diaminopimelate | cytosol | - | - | -
AGM4Pt2pp: GlcNAc-anhMurNAc tetrapeptide transport in via proton symport (periplasm) | N-Acetyl-D-glucosamine(anhydrous)N-Acetylmuramyl-tetrapeptide [periplasm] + H+ [periplasm] => N-Acetyl-D-glucosamine(anhydrous)N-Acetylmuramyl-tetrapeptide [cytosol] + H+ [cytosol] | several | - | WP_045844490.1 | -
AGM4PA: N-Acetyl-D-glucosamine(anhydrous)N-Acetylmuramyl-tetrapeptide amidase | N-Acetyl-D-glucosamine(anhydrous)N-Acetylmuramyl-tetrapeptide + H2O => L-alanine-D-glutamate-meso-2,6-diaminoheptanedioate-D-alanine + N-Acetyl-D-glucosamine(anhydrous)N-Acetylmuramic acid | cytosol | - | ampD [WP_004719084_1] or YR821_RS09210 [WP_038251758_1] | -
AGM4PH: N-Acetyl-D-glucosamine(anhydrous)N-Acetylmuramyl-tetrapeptide beta -1,4-N-acetylglucosaminidase | N-Acetyl-D-glucosamine(anhydrous)N-Acetylmuramyl-tetrapeptide + H2O => N-Acetyl-D-glucosamine + 1,6-anhydrous-N-Acetylmuramyl-tetrapeptide | cytosol | - | WP_004719025.1 | -
AM4PA: Anhydrous-N-Acetylmuramyl-tetrapeptide amidase | 1,6-anhydrous-N-Acetylmuramyl-tetrapeptide + H2O => L-alanine-D-glutamate-meso-2,6-diaminoheptanedioate-D-alanine + 1,6-anhydrous-N-Acetylmuramate | cytosol | - | ampD [WP_004719084_1] or YR821_RS09210 [WP_038251758_1] | -
MDDEP3pp: Murein D,D-endopeptidase (murein5px4p) (periplasm) | H2O + Two disacharide linked murein units, pentapeptide crosslinked tetrapeptide (A2pm->D-ala) (middle of chain) => Two linked disacharide pentapeptide and tetrapeptide murein units (uncrosslinked, middle of chain) | periplasm | - | dacB [WP_004720377_1] or WP_038244284.1 or WP_038244461.1 | -
MDDEP4pp: Murein D,D-endopeptidase (murein4px4px4p) (periplasm) | H2O + Three disacharide linked murein units (tetrapeptide crosslinked tetrapeptide (A2pm->D-ala) & tetrapeptide corsslinked tetrapeptide (A2pm->D-ala)) (middle of chain) => Three disacharide linked murein units (tetrapeptide crosslinked tetrapeptide (A2pm->D-ala), one uncrosslinked tetrapaptide) (middle of chain) | periplasm | - | dacB [WP_004720377_1] or WP_038244284.1 or WP_038244461.1 | -
MLTGY4pp: Murein lytic transglycosylase (murein4px4p4p) (periplasm) | Three disacharide linked murein units (tetrapeptide crosslinked tetrapeptide (A2pm->D-ala), one uncrosslinked tetrapaptide) (middle of chain) => N-Acetyl-D-glucosamine(anhydrous)N-Acetylmuramyl-tetrapeptide + Two disacharide linked murein units, tetrapeptide corsslinked tetrapeptide (A2pm->D-ala) (middle of chain) | periplasm | - | mltB [WP_004717921_1] or mltC [WP_004719291_1] or mltA [WP_004719715_1] or YR821_RS09160 [WP_038242711_1] or mltD [WP_038243626_1] or WP_038276865.1 or WP_045844440.1 | -
MDDEP1pp: Murein D,D-endopeptidase (murein4px4p) (periplasm) | H2O + Two disacharide linked murein units, tetrapeptide corsslinked tetrapeptide (A2pm->D-ala) (middle of chain) => Two linked disacharide tetrapeptide murein units (uncrosslinked, middle of chain) | periplasm | - | dacB [WP_004720377_1] or WP_038244284.1 or WP_038244461.1 | -
MLTGY1pp: Murein lytic transglycosylase (murein4p4p) (periplasm) | Two linked disacharide tetrapeptide murein units (uncrosslinked, middle of chain) => 2 N-Acetyl-D-glucosamine(anhydrous)N-Acetylmuramyl-tetrapeptide | periplasm | - | mltB [WP_004717921_1] or mltC [WP_004719291_1] or mltA [WP_004719715_1] or YR821_RS09160 [WP_038242711_1] or mltD [WP_038243626_1] or WP_038276865.1 or WP_045844440.1 | -
MLDEP2pp: Murein L,D-endopeptidase (murein5px3p) (periplasm) | H2O + Two disacharide linked murein units, pentapeptide corsslinked tripeptide (A2pm->A2pm) (middle of chain) => Two linked disacharide pentapeptide and tripeptide murein units (uncrosslinked, middle of chain) | periplasm | - | envC [WP_004719577_1] or sppA [WP_004719874_1] or bepA [WP_004722326_1] or WP_038241103.1 or WP_045844062.1 | -
MLTGY3pp: Murein lytic transglycosylase (murein3p3p) (periplasm) | Two linked disacharide tripeptide murein units (uncrosslinked, middle of chain) => 2 N-Acetyl-D-glucosamine(anhydrous)N-Acetylmuramyl-tripeptide | periplasm | - | mltB [WP_004717921_1] or mltC [WP_004719291_1] or mltA [WP_004719715_1] or YR821_RS09160 [WP_038242711_1] or mltD [WP_038243626_1] or WP_038276865.1 or WP_045844440.1 | -

Genes: oppB, oppD, oppF, WP_038275863.1, WP_045844093.1, oppA, nagK, ampD, YR821_RS09210, amiC, WP_045844404.1, WP_004719025.1, WP_045844490.1, WP_004718325.1, WP_038275966.1, WP_038242654.1, mpaA, pepD, dacB, WP_038244284.1, WP_038244461.1, envC, sppA, bepA, WP_038241103.1, WP_045844062.1, mltB, mltC, mltA, YR821_RS09160, mltD, WP_038276865.1, WP_045844440.1, mpl